MapMan bin: Coenzyme metabolism > tetrahydrofolate metabolism > tetrahydrofolate (THF) interconversions > bifunctional 5,10-methylene-THF dehydrogenase and 5,10-methenyl-THF cyclohydrolase
Species: Acer truncatum
Database: MapMan bin assignment (PLAZA 5.0)
Identifier: 7.5.7.2
Parent bin: Coenzyme metabolism > tetrahydrofolate metabolism > tetrahydrofolate (THF) interconversions

Genes assigned to this bin (6):
- Atru.BG.174.p
- Atru.chr12.1492
- Atru.chr4.2080
- Atru.chr5.1199
- Atru.chr5.448
- Atru.chr8.18
